N(7)-methylguanine-tRNA biosynthesis in Trichormus variabilis SAG 1403-4b

Class: tRNA modification. Proteins placed by automatic annotation (unreviewed entries).

Member: tRNA (guanine(46)-N(7))-methyltransferase (EC 2.1.1.33). Genes: trmB (DSM107003_08390, A0A3S1CV51)
  guanosine(46) in tRNA + S-adenosyl-L-methionine = N(7)-methylguanosine(46) in tRNA + S-adenosyl-L-homocysteine [RHEA:42708]
